MapMan bin: Multi-process regulation > phosphatidylinositol and inositol phosphate system > biosynthesis > phosphatidylinositol kinase activities > phosphatidylinositol 4-kinase complex > component NPG
Species: Physcomitrium patens
Database: MapMan bin assignment (MapMan store resource 542)
Identifier: 27.6.1.4.3.2
Parent bin: Multi-process regulation > phosphatidylinositol and inositol phosphate system > biosynthesis > phosphatidylinositol kinase activities > phosphatidylinositol 4-kinase complex

Genes assigned to this bin (2):
- pp3c2_3430v3.1
- pp3c22_16130v3.1
